Propanoate metabolism - Janthinobacterium aestuarii
KEGG pathway jae00640
Organism: Janthinobacterium aestuarii (Prokaryotes > Bacteria > Betaproteobacteria > Janthinobacterium)
The steps and any description are KEGG's general ones. This genome's genes are matched to them by orthology.
Only part of this genome's gene assignments is listed here.
Class: Metabolism > Carbohydrate metabolism

[Methylcitrate cycle (module M00982, complete in this genome)]
Step 1: Oxaloacetate + Propanoyl-CoA <=> 2-Methylcitrate. 2-Methylcitrate + CoA <=> Propanoyl-CoA + Oxaloacetate + H2O (R00931, EC 2.3.3.5). Catalysed by 2-methylcitrate synthase: prpC (OPV09_19070).
Step 2: 2-Methylcitrate => 2-Methyl-trans-aconitate. 2-Methylcitrate <=> 2-Methyl-trans-aconitate + H2O (R11263, EC 4.2.1.117). Catalysed by 2-methylcitrate dehydratase (2-methyl-trans-aconitate forming): acnD (OPV09_19065).
Step 3: 2-Methyl-trans-aconitate <=> (Z)-But-2-ene-1,2,3-tricarboxylate (R11264, EC 5.3.3.-). Catalysed by 2-methylaconitate isomerase: prpF (OPV09_19060).
Step 4: (Z)-But-2-ene-1,2,3-tricarboxylate <=> (2S,3R)-3-Hydroxybutane-1,2,3-tricarboxylate. (2S,3R)-3-Hydroxybutane-1,2,3-tricarboxylate <=> (Z)-But-2-ene-1,2,3-tricarboxylate + H2O (R04425, EC 4.2.1.99). Catalysed by aconitate hydratase A / 2-methylisocitrate dehydratase: acnA (OPV09_21895).
Step 5: (2S,3R)-3-Hydroxybutane-1,2,3-tricarboxylate <=> Succinate. (2S,3R)-3-Hydroxybutane-1,2,3-tricarboxylate <=> Pyruvate + Succinate (R00409, EC 4.1.3.30). Catalysed by methylisocitrate lyase: prpB (OPV09_19075).
Step 6: Succinate => Fumarate. Quinone + Succinate <=> Hydroquinone + Fumarate (R02164, EC 1.3.5.1). Catalysed by succinate dehydrogenase flavoprotein subunit: sdhA (OPV09_21860); succinate dehydrogenase iron-sulfur subunit: OPV09_21855; succinate dehydrogenase cytochrome b subunit: sdhC (OPV09_21870); succinate dehydrogenase membrane anchor subunit: sdhD (OPV09_21865).
Step 7: Fumarate => (S)-Malate. (S)-Malate <=> Fumarate + H2O (R01082, EC 4.2.1.2). Catalysed by fumarate hydratase, class II: fumC (OPV09_07660).
Step 8: (S)-Malate => Oxaloacetate. (S)-Malate + Quinone <=> Oxaloacetate + Hydroquinone (R00361, EC 1.1.5.4). Catalysed by malate dehydrogenase (quinone): mqo (OPV09_25935).

[Further reactions]
3-Oxopropanoate => Acetyl-CoA. 3-Oxopropanoate + CoA + NAD+ <=> Acetyl-CoA + CO2 + NADH + H+ (R00705, EC 1.2.1.18, 1.2.1.27). Catalysed by malonate-semialdehyde dehydrogenase (acetylating) / methylmalonate-semialdehyde dehydrogenase: OPV09_12615, OPV09_27660.
3-Oxopropanoate => Acetyl-CoA. 3-Oxopropanoate + CoA + NADP+ <=> Acetyl-CoA + CO2 + NADPH + H+ (R00706, EC 1.2.1.18). Catalysed by malonate-semialdehyde dehydrogenase (acetylating) / methylmalonate-semialdehyde dehydrogenase: OPV09_12615, OPV09_27660.
Propanoyl-CoA <=> Propionyladenylate. Propionyladenylate + CoA <=> AMP + Propanoyl-CoA (R00926, EC 6.2.1.1). Catalysed by acetyl-CoA synthetase: acs (OPV09_07035).
Propionyladenylate <=> Propanoate. ATP + Propanoate <=> Diphosphate + Propionyladenylate (R01354, EC 6.2.1.1). Catalysed by acetyl-CoA synthetase: acs.
3-Oxopropanoate <=> beta-Alanine. L-Alanine + 3-Oxopropanoate <=> Pyruvate + beta-Alanine (R00907, EC 2.6.1.18). Catalysed by beta-alanine--pyruvate transaminase: OPV09_06455.
Acetyl-CoA => Malonyl-CoA. ATP + Acetyl-CoA + HCO3- <=> ADP + Orthophosphate + Malonyl-CoA (R00742, EC 6.4.1.2). Catalysed by acetyl-CoA carboxylase, biotin carboxylase subunit: accC (OPV09_25780); acetyl-CoA carboxylase carboxyl transferase subunit beta: accD (OPV09_22520); acetyl-CoA carboxylase biotin carboxyl carrier protein: accB (OPV09_25775).
(S)-Methylmalonate semialdehyde => Propanoyl-CoA. (S)-Methylmalonate semialdehyde + CoA + NAD+ <=> Propanoyl-CoA + CO2 + NADH + H+ (R00935, EC 1.2.1.27). Catalysed by malonate-semialdehyde dehydrogenase (acetylating) / methylmalonate-semialdehyde dehydrogenase: OPV09_12615, OPV09_27660.
Succinate <=> Succinyl-CoA. ATP + Succinate + CoA <=> ADP + Orthophosphate + Succinyl-CoA (R00405, EC 6.2.1.5). Catalysed by succinyl-CoA synthetase alpha subunit: sucD (OPV09_26905); succinyl-CoA synthetase beta subunit: sucC (OPV09_26910).
Methylglyoxal => Hydroxyacetone. Methylglyoxal + NADPH + H+ <=> Hydroxyacetone + NADP+ (R02528, EC 1.1.1.-). Catalysed by NADP-dependent alcohol dehydrogenase: OPV09_20755.

[Modules complete in this genome]
Methylcitrate cycle (M00982)
